IMP biosynthesis via de novo pathway in Phaeobacter italicus

Class: Purine metabolism. Proteins placed by automatic annotation (unreviewed entries).

Sub-pathway: IMP from 5-formamido-1-(5-phospho-D-ribosyl)imidazole-4-carboxamide
Step 1 of 1: IMP cyclohydrolase (EC 3.5.4.10); phosphoribosylaminoimidazolecarboxamide formyltransferase (EC 2.1.2.3). Genes: purH (NIT7321_03460, A0A0H5D5X1)
  IMP + H2O = 5-formamido-1-(5-phospho-D-ribosyl)imidazole-4-carboxamide [RHEA:18445]
  (6R)-10-formyltetrahydrofolate + 5-amino-1-(5-phospho-beta-D-ribosyl)imidazole-4-carboxamide = 5-formamido-1-(5-phospho-D-ribosyl)imidazole-4-carboxamide + (6S)-5,6,7,8-tetrahydrofolate [RHEA:22192]

Sub-pathway: N(1)-(5-phospho-D-ribosyl)glycinamide from 5-phospho-alpha-D-ribose 1-diphosphate
Step 1 of 2: amidophosphoribosyltransferase (EC 2.4.2.14). Genes: purF (NIT7321_02445, A0A0H5D2Y1)
  5-phospho-beta-D-ribosylamine + L-glutamate + diphosphate = 5-phospho-alpha-D-ribose 1-diphosphate + L-glutamine + H2O [RHEA:14905]
Step 2 of 2: phosphoribosylamine--glycine ligase (EC 6.3.4.13). Genes: purD (NIT7321_02737, A0A0H5D3S2)
  5-phospho-beta-D-ribosylamine + glycine + ATP = N(1)-(5-phospho-beta-D-ribosyl)glycinamide + ADP + phosphate + H(+) [RHEA:17453]

Sub-pathway: N(2)-formyl-N(1)-(5-phospho-D-ribosyl)glycinamide from N(1)-(5-phospho-D-ribosyl)glycinamide (10-formyl THF route)
Step 1 of 1: phosphoribosylglycinamide formyltransferase 1 (EC 2.1.2.2). Genes: purN (NIT7321_02003, A0A0H5D1S3)
  N(1)-(5-phospho-beta-D-ribosyl)glycinamide + (6R)-10-formyltetrahydrofolate = N(2)-formyl-N(1)-(5-phospho-beta-D-ribosyl)glycinamide + (6S)-5,6,7,8-tetrahydrofolate + H(+) [RHEA:15053]

Sub-pathway: 5-amino-1-(5-phospho-D-ribosyl)imidazole from N(2)-formyl-N(1)-(5-phospho-D-ribosyl)glycinamide
Step 1 of 2: phosphoribosylformylglycinamidine synthase (EC 6.3.5.3). Genes: purS (NIT7321_02016, A0A0H5DBL4), purL (NIT7321_00202, A0A0H5DC03)
  N(2)-formyl-N(1)-(5-phospho-beta-D-ribosyl)glycinamide + L-glutamine + ATP + H2O = 2-formamido-N(1)-(5-O-phospho-beta-D-ribosyl)acetamidine + L-glutamate + ADP + phosphate + H(+) [RHEA:17129]
Step 1 of 2: phosphoribosylformylglycinamidine synthase (EC 6.3.5.3); glutaminase (EC 3.5.1.2). Genes: purQ (NIT7321_02017, A0A0H5D1Y0)
  N(2)-formyl-N(1)-(5-phospho-beta-D-ribosyl)glycinamide + L-glutamine + ATP + H2O = 2-formamido-N(1)-(5-O-phospho-beta-D-ribosyl)acetamidine + L-glutamate + ADP + phosphate + H(+) [RHEA:17129]
  L-glutamine + H2O = L-glutamate + NH4(+) [RHEA:15889]
Step 2 of 2: phosphoribosylformylglycinamidine cyclo-ligase (EC 6.3.3.1). Genes: purM (NIT7321_02002, A0A0H5D1W4)
  2-formamido-N(1)-(5-O-phospho-beta-D-ribosyl)acetamidine + ATP = 5-amino-1-(5-phospho-beta-D-ribosyl)imidazole + ADP + phosphate + H(+) [RHEA:23032]

Sub-pathway: 5-amino-1-(5-phospho-D-ribosyl)imidazole-4-carboxylate from 5-amino-1-(5-phospho-D-ribosyl)imidazole (N5-CAIR route)
Step 1 of 2: 5-(carboxyamino)imidazole ribonucleotide synthase (EC 6.3.4.18). Genes: purK (NIT7321_02591, A0A0H5D3Q0)
  5-amino-1-(5-phospho-beta-D-ribosyl)imidazole + hydrogencarbonate + ATP = 5-carboxyamino-1-(5-phospho-D-ribosyl)imidazole + ADP + phosphate + 2 H(+) [RHEA:19317]
Step 2 of 2: 5-(carboxyamino)imidazole ribonucleotide mutase (EC 5.4.99.18). Genes: purE (NIT7321_02592, A0A0H5D3E7)
  5-carboxyamino-1-(5-phospho-D-ribosyl)imidazole + H(+) = 5-amino-1-(5-phospho-D-ribosyl)imidazole-4-carboxylate [RHEA:13193]

Sub-pathway: 5-amino-1-(5-phospho-D-ribosyl)imidazole-4-carboxamide from 5-amino-1-(5-phospho-D-ribosyl)imidazole-4-carboxylate
Step 1 of 2: phosphoribosylaminoimidazolesuccinocarboxamide synthase (EC 6.3.2.6). Genes: purC (NIT7321_02015, A0A0H5DAA2)
  5-amino-1-(5-phospho-D-ribosyl)imidazole-4-carboxylate + L-aspartate + ATP = (2S)-2-[5-amino-1-(5-phospho-beta-D-ribosyl)imidazole-4-carboxamido]succinate + ADP + phosphate + 2 H(+) [RHEA:22628]
Step 2 of 2: adenylosuccinate lyase (EC 4.3.2.2). Genes: purB (NIT7321_00650, A0A0H5CY64)
  (2S)-2-[5-amino-1-(5-phospho-beta-D-ribosyl)imidazole-4-carboxamido]succinate = 5-amino-1-(5-phospho-beta-D-ribosyl)imidazole-4-carboxamide + fumarate [RHEA:23920]
  N(6)-(1,2-dicarboxyethyl)-AMP = fumarate + AMP [RHEA:16853]
